FMN biosynthesis in Mucilaginibacter achroorhodeus

Class: Cofactor biosynthesis. Proteins placed by automatic annotation (unreviewed entries).

Sub-pathway: FMN from riboflavin (ATP route)
Step 1 of 1: riboflavin kinase (EC 2.7.1.26); FAD synthase (EC 2.7.7.2). Genes: FPZ42_03985 (A0A563UAN6)
  riboflavin + ATP = FMN + ADP + H(+) [RHEA:14357]
  FMN + ATP + H(+) = FAD + diphosphate [RHEA:17237]
